MapMan bin: Protein biosynthesis > ribosome biogenesis > large ribosomal subunit (LSU) > LSU processome > 60S ribosomal subunit cytoplasmic maturation > elongation-factor-like regulatory GTPase (Efl1)
Species: Daucus carota
Database: MapMan bin assignment (PLAZA 5.0)
Identifier: 17.1.2.2.3.4
Parent bin: Protein biosynthesis > ribosome biogenesis > large ribosomal subunit (LSU) > LSU processome > 60S ribosomal subunit cytoplasmic maturation

Genes assigned to this bin (1):
- DCAR_001041
